# Pantothenate and CoA biosynthesis - Daphnia pulicaria
KEGG pathway dpz00770
Organism: Daphnia pulicaria (Eukaryotes > Animals > other Arthropods > Crustaceans)
Genes are placed on KEGG's reference pathway by orthology. The organism may not use every step.
Class: Metabolism > Metabolism of cofactors and vitamins

## Coenzyme A biosynthesis, pantothenate => CoA (module M00120, complete in this genome)
Step 1: Pantothenate => D-4'-Phosphopantothenate. ATP + Pantothenate <=> ADP + D-4'-Phosphopantothenate (R03018, EC 2.7.1.33). Catalysed by type II pantothenate kinase: fbl (124348005).
Step 2: D-4'-Phosphopantothenate => (R)-4'-Phosphopantothenoyl-L-cysteine. ATP + D-4'-Phosphopantothenate + L-Cysteine <=> AMP + Diphosphate + (R)-4'-Phosphopantothenoyl-L-cysteine (R04230, EC 6.3.2.51). Catalysed by phosphopantothenate---cysteine ligase (ATP): Ppcs (124327237).
Step 3: (R)-4'-Phosphopantothenoyl-L-cysteine => Pantetheine 4'-phosphate. (R)-4'-Phosphopantothenoyl-L-cysteine <=> Pantetheine 4'-phosphate + CO2 (R03269, EC 4.1.1.36). Catalysed by phosphopantothenoylcysteine decarboxylase: Ppcdc (124327315).
Step 4: Pantetheine 4'-phosphate <=> Dephospho-CoA. ATP + Pantetheine 4'-phosphate <=> Diphosphate + Dephospho-CoA (R03035, EC 2.7.7.3). Catalysed by phosphopantetheine adenylyltransferase / dephospho-CoA kinase: Ppat-Dpck (124342673).
Step 5: Dephospho-CoA => CoA. ATP + Dephospho-CoA <=> ADP + CoA (R00130, EC 2.7.1.24). Catalysed by phosphopantetheine adenylyltransferase / dephospho-CoA kinase: Ppat-Dpck.

## Pyrimidine degradation, uracil => beta-alanine, thymine => 3-aminoisobutanoate (module M00046, complete in this genome)
Step 1: Uracil <=> 5,6-Dihydrouracil. 5,6-Dihydrouracil + NADP+ <=> Uracil + NADPH + H+ (R00978, EC 1.3.1.2). Catalysed by dihydropyrimidine dehydrogenase (NADP+): su(r) (124344567).
Step 2: 5,6-Dihydrouracil => 3-Ureidopropionate. 5,6-Dihydrouracil + H2O <=> 3-Ureidopropionate (R02269, EC 3.5.2.2). Catalysed by dihydropyrimidinase: CRMP (124348350).
Step 3: 3-Ureidopropionate => beta-Alanine. 3-Ureidopropionate + H2O <=> beta-Alanine + CO2 + Ammonia (R00905, EC 3.5.1.6). Catalysed by beta-ureidopropionase: 124310816.
Step 4: New starting compound: Thymine => (R)-5,6-Dihydrothymine. (R)-5,6-Dihydrothymine + NADP+ <=> Thymine + NADPH + H+ (R01415, EC 1.3.1.2). Catalysed by dihydropyrimidine dehydrogenase (NADP+): su(r).
Step 5: (R)-5,6-Dihydrothymine => (R)-3-Ureidoisobutyrate. (R)-5,6-Dihydrothymine + H2O <=> (R)-3-Ureidoisobutyrate (R03055, EC 3.5.2.2). Catalysed by dihydropyrimidinase: CRMP.
Step 6: (R)-3-Ureidoisobutyrate => (R)-3-Amino-2-methylpropanoate. (R)-3-Ureidoisobutyrate + H2O <=> (R)-3-Amino-2-methylpropanoate + CO2 + Ammonia (R04666, EC 3.5.1.6). Catalysed by beta-ureidopropionase: 124310816.

## Further reactions
- L-Valine <=> 3-Methyl-2-oxobutanoic acid. L-Valine + 2-Oxoglutarate <=> 3-Methyl-2-oxobutanoic acid + L-Glutamate (R01214, EC 2.6.1.42). Catalysed by branched-chain amino acid aminotransferase: 124351089.
- L-Aspartate => beta-Alanine. L-Aspartate <=> beta-Alanine + CO2 (R00489, EC 4.1.1.11). Catalysed by sulfinoalanine decarboxylase / aspartate 1-decarboxylase: black (124327127), 124336206, 124336207.
- 3-Aminopropanal => beta-Alanine. 3-Aminopropanal + NAD+ + H2O <=> beta-Alanine + NADH + H+ (R00904, EC 1.2.1.3). Catalysed by aldehyde dehydrogenase (NAD+): Aldh (124341025), 124348656, 124349347, 124326146.
- Pantetheine 4'-phosphate <=> Dephospho-CoA. Dephospho-CoA + H2O <=> Pantetheine 4'-phosphate + AMP (R03036, EC 3.6.1.9). Catalysed by ectonucleotide pyrophosphatase/phosphodiesterase family member 1/3: 124343519, 124343522, 124314011.
- Pantetheine => Pantetheine 4'-phosphate. ATP + Pantetheine <=> ADP + Pantetheine 4'-phosphate (R02971, EC 2.7.1.33). Catalysed by type II pantothenate kinase: fbl.
- N-((R)-Pantothenoyl)-L-cysteine => (R)-4'-Phosphopantothenoyl-L-cysteine. ATP + N-((R)-Pantothenoyl)-L-cysteine <=> ADP + (R)-4'-Phosphopantothenoyl-L-cysteine (R04391, EC 2.7.1.33). Catalysed by type II pantothenate kinase: fbl.

## Modules complete in this genome
- Pyrimidine degradation, uracil => beta-alanine, thymine => 3-aminoisobutanoate (M00046)
- Coenzyme A biosynthesis, pantothenate => CoA (M00120)
